Pathway: Benzoate degradation - Planococcus liqunii
KEGG pathway pliq00362
Organism: Planococcus liqunii (Prokaryotes > Bacteria > Bacilli > Planococcus)
Derived from the reference map by orthology, which does not show that the pathway is active here.
Only part of this genome's gene assignments is listed here.
Class: Metabolism > Xenobiotics biodegradation and metabolism

Catechol ortho-cleavage, catechol => 3-oxoadipate (module M00568, partly present)
(1) Catechol => cis,cis-Muconate. Catechol + Oxygen <=> cis,cis-Muconate (R00817, EC 1.13.11.1). Catalysed by catechol 1,2-dioxygenase: QWY22_18550.
(2) cis,cis-Muconate <=> (S)-5-Oxo-2,5-dihydrofuran-2-acetate (R06989, EC 5.5.1.1). Catalysed by muconate cycloisomerase: QWY22_18575.
(3) (S)-5-Oxo-2,5-dihydrofuran-2-acetate <=> 2-Oxo-2,3-dihydrofuran-5-acetate. Reaction R06990.
(4) 2-Oxo-2,3-dihydrofuran-5-acetate => 3-Oxoadipate. 2-Oxo-2,3-dihydrofuran-5-acetate + H2O <=> 3-Oxoadipate (R02991, EC 3.1.1.24). Catalysed by 3-oxoadipate enol-lactonase: QWY22_03370.

Further reactions
- Catechol => 2-Hydroxymuconate semialdehyde. Catechol + Oxygen <=> 2-Hydroxymuconate semialdehyde (R00816, EC 1.13.11.2). Catalysed by catechol 2,3-dioxygenase: QWY22_02135.
- 2-Hydroxymuconate semialdehyde => 2-Hydroxy-2,4-pentadienoate. 2-Hydroxy-2,4-pentadienoate + Formate <=> 2-Hydroxymuconate semialdehyde + H2O (R02604, EC 3.7.1.9). Catalysed by 2-hydroxymuconate-semialdehyde hydrolase: QWY22_10405, QWY22_10495, QWY22_17915.
- 2-Hydroxy-2,4-pentadienoate => 4-Hydroxy-2-oxopentanoate. 2-Hydroxy-2,4-pentadienoate + H2O <=> 4-Hydroxy-2-oxopentanoate (R02601, EC 4.2.1.80). Catalysed by 2-keto-4-pentenoate hydratase: QWY22_01965, QWY22_04075, QWY22_04080, QWY22_10475, QWY22_17940.
- 4-Hydroxy-2-oxopentanoate => Acetaldehyde + Pyruvate. Acetaldehyde + Pyruvate <=> 4-Hydroxy-2-oxopentanoate (R00750, EC 4.1.3.39). Catalysed by 4-hydroxy 2-oxovalerate aldolase: dmpG (QWY22_04070), dmpG (QWY22_10465), dmpG (QWY22_17950).
- Acetaldehyde <=> Acetyl-CoA. Acetaldehyde + CoA + NAD+ <=> Acetyl-CoA + NADH + H+ (R00228, EC 1.2.1.10). Catalysed by acetaldehyde dehydrogenase: QWY22_04065; acetaldehyde/propanal dehydrogenase: QWY22_10470, QWY22_17945.
- 2-Hydroxymuconate semialdehyde => 2-Hydroxymuconate. 2-Hydroxymuconate semialdehyde + NAD+ + H2O <=> 2-Hydroxymuconate + NADH + H+ (R02762, EC 1.2.1.85). Catalysed by aminomuconate-semialdehyde/2-hydroxymuconate-6-semialdehyde dehydrogenase: QWY22_04090.
- 2-Hydroxymuconate <=> gamma-Oxalocrotonate (R03966, EC 5.3.2.6). Catalysed by 4-oxalocrotonate tautomerase: QWY22_04085, QWY22_15775.
- 3-Oxoadipyl-CoA => Succinyl-CoA + Acetyl-CoA. Succinyl-CoA + Acetyl-CoA <=> CoA + 3-Oxoadipyl-CoA (R00829, EC 2.3.1.16). Catalysed by acetyl-CoA acyltransferase: QWY22_02475, QWY22_06220.
- 2-Carboxy-2,5-dihydro-5-oxofuran-2-acetate <=> 2-Oxo-2,3-dihydrofuran-5-acetate. 2-Carboxy-2,5-dihydro-5-oxofuran-2-acetate <=> 2-Oxo-2,3-dihydrofuran-5-acetate + CO2 (R03470, EC 4.1.1.44). Catalysed by 4-carboxymuconolactone decarboxylase: pcaC (QWY22_16690).
- 3-Hydroxypimeloyl-CoA => 3-Oxopimeloyl-CoA. 3-Hydroxypimeloyl-CoA + NAD+ <=> 3-Oxopimeloyl-CoA + NADH + H+ (R05305, EC 1.1.1.35). Catalysed by 3-hydroxyacyl-CoA dehydrogenase: QWY22_06215.
- 3-Oxopimeloyl-CoA => Glutaryl-CoA. 3-Oxopimeloyl-CoA + CoA <=> Glutaryl-CoA + Acetyl-CoA (R05586, EC 2.3.1.16). Catalysed by acetyl-CoA acyltransferase: QWY22_02475, QWY22_06220.
- Crotonoyl-CoA => (S)-3-Hydroxybutanoyl-CoA. (S)-3-Hydroxybutanoyl-CoA <=> Crotonoyl-CoA + H2O (R03026, EC 4.2.1.17). Catalysed by enoyl-CoA hydratase: QWY22_07550.
- (S)-3-Hydroxybutanoyl-CoA => Acetoacetyl-CoA. (S)-3-Hydroxybutanoyl-CoA + NADP+ <=> Acetoacetyl-CoA + NADPH + H+ (R01976, EC 1.1.1.157). Catalysed by 3-hydroxybutyryl-CoA dehydrogenase: QWY22_01875, QWY22_04385, QWY22_15665.
- Acetoacetyl-CoA => Acetyl-CoA. 2 Acetyl-CoA <=> CoA + Acetoacetyl-CoA (R00238, EC 2.3.1.16, 2.3.1.9). Catalysed by acetyl-CoA C-acetyltransferase: QWY22_12300, QWY22_15670, QWY22_18580; acetyl-CoA acyltransferase: QWY22_02475, QWY22_06220.
- Glutaryl-CoA => Glutaconyl-1-CoA. Glutaryl-CoA + Acceptor <=> Glutaconyl-1-CoA + Reduced acceptor (R05579, EC 1.3.99.32). Catalysed by glutaryl-CoA dehydrogenase (non-decarboxylating): QWY22_16080.
- 3-Sulfocatechol => 2-Hydroxymuconate. 3-Sulfocatechol + Oxygen + H2O <=> 2-Hydroxymuconate + Sulfite (R07795, EC 1.13.11.2). Catalysed by catechol 2,3-dioxygenase: QWY22_02135.

Modules complete in this genome
- Catechol meta-cleavage, catechol => acetyl-CoA / 4-methylcatechol => propanoyl-CoA (M00569)
